Organism: Schrenkiella parvula
Source: MapMan bin assignment (PLAZA 5.0)

Genes assigned to this bin (2):
- Sp6g12350
- Sp7g22750

MapMan bin: RNA processing > organelle machinery > plastidial mRNA stabilisation > ribonucleoprotein (CP31)
Identifier: 16.11.2.2
Parent bin: RNA processing > organelle machinery > plastidial mRNA stabilisation
